Cell cycle organisation > organelle division
Triticum dicoccoides, MapMan bin assignment (PLAZA 5.0)

Identifier: 13.6
Parent bin: Cell cycle organisation
Child terms with annotated genes: Cell cycle organisation > organelle division > plastid division (35); Cell cycle organisation > organelle division > mitochondrion and peroxisome division (19)

Cell cycle organisation > organelle division > plastid division (35):
- LOC119267538 (phospho-N-acetylmuramoyl-pentapeptide-transferase homolog)
- LOC119275443 (phospho-N-acetylmuramoyl-pentapeptide-transferase homolog)
- LOC119281130 (cell division protein FtsZ homolog 2-2, chloroplastic-like)
- LOC119302858 (protein ACCUMULATION AND REPLICATION OF CHLOROPLASTS 3-like)
- LOC119308153 (dynamin-like protein ARC5)
- LOC119311551 (protein ACCUMULATION AND REPLICATION OF CHLOROPLASTS 3-like)
- LOC119314463 (protein ACCUMULATION AND REPLICATION OF CHLOROPLASTS 6, chloroplastic-like)
- LOC119322637 (protein ACCUMULATION AND REPLICATION OF CHLOROPLASTS 6, chloroplastic-like)
- LOC119353167 (uncharacterized LOC119353167)
- LOC119355083 (cell division protein FtsZ homolog 2-1, chloroplastic-like)
- LOC119356671 (cell division protein FtsZ homolog 1, chloroplastic-like)
- LOC119358377 (plastid division protein CDP1, chloroplastic-like)
- LOC119364209 (cell division protein FtsZ homolog 2-1, chloroplastic-like)
- LOC119365881 (cell division protein FtsZ homolog 1, chloroplastic-like)
- LOC119366376 (plastid division protein CDP1, chloroplastic-like)
- TRIDC1AG031420
- TRIDC1AG036710
- TRIDC1BG036880
- TRIDC1BG041700
- TRIDC2AG026780
- TRIDC2AG038030
- TRIDC2BG012880
- TRIDC2BG031240
- TRIDC2BG040060
- TRIDC2BG069470
- TRIDC3AG019910
- TRIDC3BG025120
- TRIDC3BG033780
- TRIDC4AG069300
- TRIDC5AG016830
- TRIDC5BG018650
- TRIDC6BG068050
- TRIDC7AG001480
- TRIDC7AG048000
- TRIDC7BG039450

Cell cycle organisation > organelle division > mitochondrion and peroxisome division (19):
LOC119284653, LOC119288044, LOC119291509, LOC119329972, LOC119364885, TRIDC1AG036180, TRIDC1BG041360, TRIDC2AG040650, TRIDC2AG042790, TRIDC2AG049900, TRIDC2BG043660, TRIDC2BG045860, TRIDC3AG024200, TRIDC3AG060590, TRIDC3BG028010, TRIDC4AG016300, TRIDC4BG059340, TRIDC5BG080050, TRIDC7BG024370
